Organism: Davidia involucrata
Source: MapMan bin assignment (PLAZA 5.0)

Genes assigned to this bin (1):
- Dinv19628

MapMan bin: Photosynthesis > photophosphorylation > photosystem II > PS-II complex > component PsbR
Identifier: 1.1.1.2.8
Parent bin: Photosynthesis > photophosphorylation > photosystem II > PS-II complex
